Organism: Brassica rapa
Source: MapMan bin assignment (PLAZA 5.0)

Genes assigned to this bin (4):
BraA10t44007Z, BraA05t20478Z, BraA02t05591Z, BraA03t10332Z

MapMan bin: Protein homeostasis > protein quality control > Hsp60 chaperone system > Hsp60-co-chaperone (Hsp20)
Identifier: 19.1.7.2
Parent bin: Protein homeostasis > protein quality control > Hsp60 chaperone system
